Pathway: Pyrimidine metabolism - Pectobacterium quasiaquaticum
KEGG pathway pqu00240
Organism: Pectobacterium quasiaquaticum (Prokaryotes > Bacteria > Enterobacteria > Pectobacterium)
Genes are placed on KEGG's reference pathway by orthology. The organism may not use every step.
Class: Metabolism > Nucleotide metabolism

[De novo pyrimidine biosynthesis, glutamine (+ PRPP) => UMP (module M00051, complete in this genome)]
Step 1: L-Glutamine => Carbamoyl phosphate. 2 ATP + L-Glutamine + HCO3- + H2O <=> 2 ADP + Orthophosphate + L-Glutamate + Carbamoyl phosphate (R00575, EC 6.3.5.5). Catalysed by carbamoyl-phosphate synthase large subunit: carB (IG609_017190); carbamoyl-phosphate synthase small subunit: carA (IG609_017195).
Step 2: Carbamoyl phosphate => N-Carbamoyl-L-aspartate. Carbamoyl phosphate + L-Aspartate <=> Orthophosphate + N-Carbamoyl-L-aspartate (R01397, EC 2.1.3.2). Catalysed by aspartate carbamoyltransferase catalytic subunit: pyrB (IG609_002145); aspartate carbamoyltransferase regulatory subunit: IG609_002140.
Step 3: N-Carbamoyl-L-aspartate <=> (S)-Dihydroorotate. (S)-Dihydroorotate + H2O <=> N-Carbamoyl-L-aspartate (R01993, EC 3.5.2.3). Catalysed by dihydroorotase: pyrC (IG609_012255).
Step 4: (S)-Dihydroorotate <=> Orotate. (S)-Dihydroorotate + Quinone <=> Orotate + Hydroquinone (R01868, EC 1.3.5.2). Catalysed by dihydroorotate dehydrogenase: pyrD (IG609_008555).
Step 5: Orotate + 5-Phospho-alpha-D-ribose 1-diphosphate <=> Orotidine 5'-phosphate. Orotidine 5'-phosphate + Diphosphate <=> Orotate + 5-Phospho-alpha-D-ribose 1-diphosphate (R01870, EC 2.4.2.10). Catalysed by orotate phosphoribosyltransferase: pyrE (IG609_019475).
Step 6: Orotidine 5'-phosphate => UMP. Orotidine 5'-phosphate <=> UMP + CO2 (R00965, EC 4.1.1.23). Catalysed by orotidine-5'-phosphate decarboxylase: pyrF (IG609_011135).

[Pyrimidine deoxyribonucleotide biosynthesis, UDP => dTTP (module M00938, complete in this genome)]
Step 1: UDP => dUDP. dUDP + Thioredoxin disulfide + H2O <=> Thioredoxin + UDP (R02018, EC 1.17.4.1). Catalysed by ribonucleoside-diphosphate reductase alpha chain: nrdE (IG609_005055), nrdA (IG609_014605); ribonucleoside-diphosphate reductase beta chain: nrdF (IG609_005050), nrdB (IG609_014610).
Step 2: dUDP <=> dUTP. ATP + dUDP <=> ADP + dUTP (R02331, EC 2.7.4.6). Catalysed by nucleoside-diphosphate kinase: ndk (IG609_005620).
Step 3: dUTP => dUMP. dUTP + H2O <=> dUMP + Diphosphate (R02100, EC 3.6.1.23). Catalysed by dUTP diphosphatase: dut (IG609_019465).
Step 4: dUMP => dTMP. dUMP + 5,10-Methylenetetrahydrofolate <=> Dihydrofolate + dTMP (R02101, EC 2.1.1.45). Catalysed by thymidylate synthase: thyA (IG609_015570).
Step 5: dTMP => dTDP. ATP + dTMP <=> ADP + dTDP (R02094, EC 2.7.4.9). Catalysed by dTMP kinase: IG609_012180.
Step 6: dTDP <=> dTTP. ATP + dTDP <=> ADP + dTTP (R02093, EC 2.7.4.6). Catalysed by nucleoside-diphosphate kinase: ndk.

[Pyrimidine ribonucleotide biosynthesis, UMP => UDP/UTP,CDP/CTP (module M00052, complete in this genome)]
Step 1: UMP <=> UDP. ATP + UMP <=> ADP + UDP (R00158, EC 2.7.4.22). Catalysed by uridylate kinase: pyrH (IG609_015345).
Step 2: UDP <=> UTP. ATP + UDP <=> ADP + UTP (R00156, EC 2.7.4.6). Catalysed by nucleoside-diphosphate kinase: ndk.
Step 3: UTP => CTP. ATP + UTP + Ammonia <=> ADP + Orthophosphate + CTP (R00571, EC 6.3.4.2). Catalysed by CTP synthase: pyrG (IG609_003910). Alternatively: ATP + UTP + L-Glutamine + H2O <=> ADP + Orthophosphate + CTP + L-Glutamate (R00573, EC 6.3.4.2). Catalysed by CTP synthase: pyrG.
Step 4: CTP <=> CDP. ATP + CDP <=> ADP + CTP (R00570, EC 2.7.4.6). Catalysed by nucleoside-diphosphate kinase: ndk.

[Deoxyribonucleotide biosynthesis, ADP/GDP/CDP/UDP => dATP/dGTP/dCTP/dUTP (module M00053, complete in this genome)]
Step 1: ADP => dADP. dADP + Thioredoxin disulfide + H2O <=> Thioredoxin + ADP (R02017, EC 1.17.4.1). Catalysed by ribonucleoside-diphosphate reductase alpha chain: nrdE, nrdA; ribonucleoside-diphosphate reductase beta chain: nrdF, nrdB.
Step 2: dADP => dATP. ATP + dADP <=> ADP + dATP (R01137, EC 2.7.4.6). Catalysed by nucleoside-diphosphate kinase: ndk.
Step 3: New starting compound: GDP => dGDP. dGDP + Thioredoxin disulfide + H2O <=> GDP + Thioredoxin (R02019, EC 1.17.4.1). Catalysed by ribonucleoside-diphosphate reductase alpha chain: nrdE, nrdA; ribonucleoside-diphosphate reductase beta chain: nrdF, nrdB.
Step 4: dGDP => dGTP. ATP + dGDP <=> ADP + dGTP (R01857, EC 2.7.4.6). Catalysed by nucleoside-diphosphate kinase: ndk.
Step 5: New starting compound: CDP => dCDP. dCDP + Thioredoxin disulfide + H2O <=> Thioredoxin + CDP (R02024, EC 1.17.4.1). Catalysed by ribonucleoside-diphosphate reductase alpha chain: nrdE, nrdA; ribonucleoside-diphosphate reductase beta chain: nrdF, nrdB.
Step 6: dCDP <=> dCTP. ATP + dCDP <=> ADP + dCTP (R02326, EC 2.7.4.6). Catalysed by nucleoside-diphosphate kinase: ndk.
Step 7: New starting compound: UDP => dUDP. Reaction R02018 (nrdE, nrdA, nrdF, nrdB), as in step 1 of module M00938.
Step 8: dUDP <=> dUTP. Reaction R02331 (ndk), as in step 2 of module M00938.

[Further reactions]
- Uracil => (Z)-3-Ureidoacrylate peracid. Uracil + Reduced FMN + Oxygen <=> (Z)-3-Ureidoacrylate peracid + FMN (R09936, EC 1.14.99.46). Catalysed by flavin reductase: IG609_010565.
- 3-Oxopropanoate => 3-Hydroxypropanoate. 3-Hydroxypropanoate + NADP+ <=> 3-Oxopropanoate + NADPH + H+ (R09289, EC 1.1.1.-). Catalysed by 3-hydroxy acid dehydrogenase / malonic semialdehyde reductase: ydfG (IG609_010115).
- Uracil => UMP. UMP + Diphosphate <=> Uracil + 5-Phospho-alpha-D-ribose 1-diphosphate (R00966, EC 2.4.2.9). Catalysed by uracil phosphoribosyltransferase: upp (IG609_014490).
- UMP => Uridine. UMP + H2O <=> Uridine + Orthophosphate (R00963, EC 3.1.3.5). Catalysed by 5'-nucleotidase / UDP-sugar diphosphatase: IG609_014675.
- Uridine => UMP. ATP + Uridine <=> ADP + UMP (R00964, EC 2.7.1.48). Catalysed by uridine kinase: udk (IG609_013705).
- UMP => Uracil. UMP + H2O <=> Uracil + D-Ribose 5-phosphate (R12955, EC 3.2.2.10). Catalysed by pyrimidine/purine-5'-nucleotide nucleosidase: IG609_015405.
- Uridine => UMP. UTP + Uridine <=> UDP + UMP (R00967). Catalysed by uridine kinase: udk.
- Uridine => UMP. GTP + Uridine <=> GDP + UMP (R00968, EC 2.7.1.48). Catalysed by uridine kinase: udk.
- Uridine => UMP. ITP + Uridine <=> IDP + UMP (R00970). Catalysed by uridine kinase: udk.
- Uridine <=> Uracil. Uridine + Orthophosphate <=> Uracil + alpha-D-Ribose 1-phosphate (R01876, EC 2.4.2.2, 2.4.2.3). Catalysed by uridine phosphorylase: udp (IG609_019250); purine/pyrimidine-nucleoside phosphorylase: ppnP (IG609_015070).
- Uridine => UMP. dGTP + Uridine <=> dGDP + UMP (R01880). Catalysed by uridine kinase: udk.
- Uridine => UMP. dTTP + Uridine <=> dTDP + UMP (R02097). Catalysed by uridine kinase: udk.
- Uridine => UMP. dCTP + Uridine <=> dCDP + UMP (R02327). Catalysed by uridine kinase: udk.
- Uridine => UMP. dUTP + Uridine <=> dUDP + UMP (R02332). Catalysed by uridine kinase: udk.
- dUMP => dUDP. ATP + dUMP <=> ADP + dUDP (R02098, EC 2.7.4.9). Catalysed by dTMP kinase: IG609_012180.
- dUMP => Deoxyuridine. dUMP + H2O <=> Deoxyuridine + Orthophosphate (R02102, EC 3.1.3.5, 3.1.3.89). Catalysed by 5'-deoxynucleotidase: yfbR (IG609_006520); 5'-nucleotidase / UDP-sugar diphosphatase: IG609_014675.
- Deoxyuridine => dUMP. ATP + Deoxyuridine <=> ADP + dUMP (R02099, EC 2.7.1.21). Catalysed by thymidine kinase: IG609_009800.
- Deoxyuridine <=> Uracil. Deoxyuridine + Orthophosphate <=> Uracil + 2-Deoxy-D-ribose 1-phosphate (R02484, EC 2.4.2.3, 2.4.2.4). Catalysed by uridine phosphorylase: udp; thymidine phosphorylase: deoA (IG609_003125).
- dTMP => Thymidine. dTMP + H2O <=> Thymidine + Orthophosphate (R01569, EC 3.1.3.5, 3.1.3.89). Catalysed by 5'-deoxynucleotidase: yfbR; 5'-nucleotidase / UDP-sugar diphosphatase: IG609_014675.
- Thymidine => dTMP. ATP + Thymidine <=> ADP + dTMP (R01567, EC 2.7.1.21). Catalysed by thymidine kinase: IG609_009800.
- dTMP => Thymine. dTMP + H2O <=> Thymine + 2-Deoxy-D-ribose 1-phosphate (R12956, EC 3.2.2.10). Catalysed by pyrimidine/purine-5'-nucleotide nucleosidase: IG609_015405.
- Thymidine <=> Thymine + 2-Deoxy-D-ribose 1-phosphate. Thymidine + Orthophosphate <=> Thymine + 2-Deoxy-D-ribose 1-phosphate (R01570, EC 2.4.2.2, 2.4.2.4). Catalysed by thymidine phosphorylase: deoA; purine/pyrimidine-nucleoside phosphorylase: ppnP.
- dTTP => dTMP. dTTP + H2O <=> dTMP + Diphosphate (R11323, EC 3.6.1.9, 3.6.1.-). Catalysed by nucleoside triphosphate diphosphatase: mazG (IG609_003905); nucleoside triphosphate pyrophosphatase: maf (IG609_001325).
- UTP => UMP. UTP + H2O <=> UMP + Diphosphate (R00662, EC 3.6.1.9, 3.6.1.-). Catalysed by nucleoside triphosphate diphosphatase: mazG; nucleoside triphosphate pyrophosphatase: maf; UTP pyrophosphatase: IG609_016540.
- UTP => dUTP. UTP + Formate <=> dUTP + CO2 + H2O (R11635, EC 1.1.98.6). Catalysed by ribonucleoside-triphosphate reductase (formate): nrdD (IG609_002110).
- CTP => CMP. CTP + H2O <=> CMP + Diphosphate (R00515, EC 3.6.1.9, 3.6.1.-). Catalysed by nucleoside triphosphate diphosphatase: mazG; nucleoside triphosphate pyrophosphatase: maf.
- CMP => Cytosine. CMP + H2O <=> Cytosine + D-Ribose 5-phosphate (R00510, EC 3.2.2.10). Catalysed by pyrimidine/purine-5'-nucleotide nucleosidase: IG609_015405.
- Cytosine <=> Cytidine. Cytidine + Orthophosphate <=> Cytosine + alpha-D-Ribose 1-phosphate (R02296, EC 2.4.2.2). Catalysed by purine/pyrimidine-nucleoside phosphorylase: ppnP.
- Cytidine => CMP. ATP + Cytidine <=> ADP + CMP (R00513, EC 2.7.1.48). Catalysed by uridine kinase: udk.
- CMP => Cytidine. CMP + H2O <=> Cytidine + Orthophosphate (R00511, EC 3.1.3.5). Catalysed by 5'-nucleotidase / UDP-sugar diphosphatase: IG609_014675.
- Cytidine => CMP. UTP + Cytidine <=> UDP + CMP (R00516). Catalysed by uridine kinase: udk.
- CMP <=> CDP. ATP + CMP <=> ADP + CDP (R00512, EC 2.7.4.25). Catalysed by CMP/dCMP kinase: cmk (IG609_008285).
- dCMP => Deoxycytidine. dCMP + H2O <=> Deoxycytidine + Orthophosphate (R01664, EC 3.1.3.5, 3.1.3.89). Catalysed by 5'-deoxynucleotidase: yfbR; 5'-nucleotidase / UDP-sugar diphosphatase: IG609_014675.
- dCMP <=> dCDP. ATP + dCMP <=> ADP + dCDP (R01665, EC 2.7.4.25). Catalysed by CMP/dCMP kinase: cmk.
- 2'-Deoxy-5-hydroxymethylcytidine-5'-diphosphate => 2'-Deoxy-5-hydroxymethylcytidine-5'-triphosphate. 2'-Deoxy-5-hydroxymethylcytidine-5'-diphosphate + ATP <=> 2'-Deoxy-5-hydroxymethylcytidine-5'-triphosphate + ADP (R00139, EC 2.7.4.6). Catalysed by nucleoside-diphosphate kinase: ndk.
- Deoxycytidine => Deoxyuridine. Deoxycytidine + H2O <=> Deoxyuridine + Ammonia (R02485, EC 3.5.4.5). Catalysed by cytidine deaminase: cdd (IG609_012800).
- dCTP => dUTP. dCTP + H2O <=> dUTP + Ammonia (R02325, EC 3.5.4.13). Catalysed by dCTP deaminase: dcd (IG609_013700).
- Cytidine => CMP. GTP + Cytidine <=> GDP + CMP (R00517, EC 2.7.1.48). Catalysed by uridine kinase: udk.
- Cytidine => CMP. dATP + Cytidine <=> dADP + CMP (R01548). Catalysed by uridine kinase: udk.
- Cytidine => Uridine. Cytidine + H2O <=> Uridine + Ammonia (R01878, EC 3.5.4.5). Catalysed by cytidine deaminase: cdd.
- Cytidine => CMP. dGTP + Cytidine <=> dGDP + CMP (R02091). Catalysed by uridine kinase: udk.
- Cytidine => CMP. dCTP + Cytidine <=> dCDP + CMP (R02371). Catalysed by uridine kinase: udk.
- Cytidine => CMP. dUTP + Cytidine <=> dUDP + CMP (R02372). Catalysed by uridine kinase: udk.
- CTP => dCTP. CTP + Formate <=> dCTP + CO2 + H2O (R11636, EC 1.1.98.6). Catalysed by ribonucleoside-triphosphate reductase (formate): nrdD.
- 2',3'-Cyclic UMP => 3'-UMP. 2',3'-Cyclic UMP + H2O <=> 3'-UMP (R03538, EC 3.1.4.16). Catalysed by 2',3'-cyclic-nucleotide 2'-phosphodiesterase / 3'-nucleotidase: IG609_019890, IG609_003740.
- 3'-UMP => Uridine. 3'-UMP + H2O <=> Uridine + Orthophosphate (R01877, EC 3.1.3.6). Catalysed by 2',3'-cyclic-nucleotide 2'-phosphodiesterase / 3'-nucleotidase: IG609_019890, IG609_003740.
- 2',3'-Cyclic CMP => 3'-CMP. 2',3'-Cyclic CMP + H2O <=> 3'-CMP (R03929, EC 3.1.4.16). Catalysed by 2',3'-cyclic-nucleotide 2'-phosphodiesterase / 3'-nucleotidase: IG609_019890, IG609_003740.
- 3'-CMP => Cytidine. 3'-CMP + H2O <=> Cytidine + Orthophosphate (R02370, EC 3.1.3.6). Catalysed by 2',3'-cyclic-nucleotide 2'-phosphodiesterase / 3'-nucleotidase: IG609_019890, IG609_003740.

[Modules complete in this genome]
- De novo pyrimidine biosynthesis, glutamine (+ PRPP) => UMP (M00051)
- Pyrimidine ribonucleotide biosynthesis, UMP => UDP/UTP,CDP/CTP (M00052)
- Deoxyribonucleotide biosynthesis, ADP/GDP/CDP/UDP => dATP/dGTP/dCTP/dUTP (M00053)
- Pyrimidine deoxyribonucleotide biosynthesis, UDP => dTTP (M00938)
